# Protein biosynthesis > organelle machinery > plastidial ribosome > large ribosomal subunit proteome > component psPSRP6

Organism: Saccharum spontaneum
Source: MapMan bin assignment (PLAZA 5.0)

Genes assigned to this bin (4):
- Sspon.06G0016800-1A
- Sspon.06G0016800-2C
- Sspon.06G0025420-1B
- Sspon.06G0025420-2D

Identifier: 17.7.2.1.33
Parent bin: Protein biosynthesis > organelle machinery > plastidial ribosome > large ribosomal subunit proteome
